AGORA2 Colibacter massiliensis DSM 103304: Vitamin B2 metabolism
Organism: Colibacter massiliensis DSM 103304
10 reactions and 8 genes.

1. 3,4-Dihydroxy-2-butanone-4-phosphate synthase, EC 4.1.99.12
   D-ribulose 5-phosphate(2-) => 3,4-dihydroxy-2-butanone 4-phosphate + Formate + H+  (cytosol)
   Genes: BQ2674_RS05235
   MetaNetX MNXR26412

2. riboflavin synthase, EC 2.5.1.9
   4-(1-D-Ribitylamino)-5-aminouracil + 3,4-dihydroxy-2-butanone 4-phosphate => 6,7-Dimethyl-8-(1-D-ribityl)lumazine + 2 H2O + phosphate  (cytosol)
   Genes: BQ2674_RS03185
   MetaNetX MNXR82301

3. riboflavin synthase, EC 2.5.1.9
   2 6,7-Dimethyl-8-(1-D-ribityl)lumazine => 4-(1-D-Ribitylamino)-5-aminouracil + Riboflavin  (cytosol)
   Genes: BQ2674_RS03190
   MetaNetX MNXR84099

4. Riboflavin Kinase, EC 2.7.1.26
   ATP + Riboflavin => ADP + FMN + H+  (cytosol)
   Genes: BQ2674_RS04540
   KEGG R00549; MetaNetX MNXR103429

5. FMN Adenylyltransferase, EC 2.7.7.2
   ATP + FMN + H+ => FAD + Diphosphate  (cytosol)
   Genes: BQ2674_RS04540
   Rhea 17240; KEGG R00161; MetaNetX MNXR95501

6. GTP cyclohydrolase II, EC 3.5.4.25
   GTP + 3 H2O => 2,5-Diamino-6-hydroxy-4-(5-phosphoribosylamino)-pyrimidine + Formate + 2 H+ + Diphosphate  (cytosol)
   Genes: BQ2674_RS05235
   MetaNetX MNXR2835

7. diaminohydroxyphosphoribosylaminopyrimidine deaminase, EC 3.5.4.26
   2,5-Diamino-6-hydroxy-4-(5-phosphoribosylamino)-pyrimidine + H2O + H+ => 5-Amino-6-(5-phosphoribosylamino)uracil + Ammonium  (cytosol)
   Genes: BQ2674_RS03195
   MetaNetX MNXR82287

8. 5-amino-6-(5-phosphoribosylamino)uracil reductase, EC 1.1.1.193
   5-Amino-6-(5-phosphoribosylamino)uracil + H+ + NADPH => 5-Amino-6-(5-phosphoribitylamino)uracil + NADP+  (cytosol)
   Genes: BQ2674_RS03195
   MetaNetX MNXR745

9. GTP diphosphokinase, EC 2.7.6.5
   ATP + GTP => AMP + Guanosine 3-diphosphate 5-triphosphate + H+  (cytosol)
   Genes: BQ2674_RS03710 or BQ2674_RS05395
   MetaNetX MNXR69192

10. 5-Nucleotidase (dTMP), EC 3.1.3.35, 3.1.3.5, 3.1.3.89
   H2O + NMN => phosphate + N-Ribosylnicotinamide  (cytosol)
   Genes: BQ2674_RS00080
   MetaNetX MNXR15016

Genes: BQ2674_RS03195, BQ2674_RS05235, BQ2674_RS04540, BQ2674_RS03710, BQ2674_RS05395, BQ2674_RS00080, BQ2674_RS03185, BQ2674_RS03190